Lateral root initiation

Organism: Helianthus annuus
Source: Plant Reactome R-HAN-9030557; GO: lateral root development (GO:0048527)

Inferred computationally, by protein orthology, from the curated rice pathway; names of forms and residue numbers follow that pathway's proteins.

Part of: Lateral root development

Steps (the source gives no order; links and order are inferred where one step's product is used by another), forming a cycle whose starting point here is arbitrary:

Step 1: peptidyl-prolyl cis/trans isomerization of OsIAA11
Reaction: Homologues of OsIAA11 -> Homologues of OsIAA11
Location: nucleoplasm
Catalyst: CYP2:IAA11, peptidyl-prolyl cis-trans isomerase activity (EC 5.2.1.8)
Where:
  Homologues of OsIAA11 = any of LOC110910330, LOC110930980, LOC110900225
  CYP2:IAA11 = complex of LOC118489221, Homologues of OsIAA11
Leads to: step 4, step 2, step 3

Step 2: Interaction of CYP2 with IAA11
Reaction: LOC118489221 + Homologues of OsIAA11 -> CYP2:IAA11
Location: nucleoplasm
Leads to: step 1

Step 3: Interaction of CYP2 with IAA13
Reaction: LOC118489221 + Homologues of OsIAA11 -> CYP2:IAA11
Location: nucleoplasm
Leads to: step 1

Step 4: Interaction of cis-trans OsIAA11 conformer with the TIR1
Reaction: IAA + Homologues of OsIAA11 + Homologues of TIR1 -> TIR1:IAA:cis-trans OsIAA11
Location: nucleoplasm
Where:
  IAA = indole-3-acetic acid
  Homologues of TIR1 = any of LOC110943025, LOC110910197, LOC110884202, LOC110884203
  TIR1:IAA:cis-trans OsIAA11 = complex of Homologues of TIR1, Homologues of OsIAA11, IAA
Leads to: step 5

Step 5: Ubiquitination and degradation of cis-trans OsIAA11 conformer
Inputs: TIR1:IAA:cis-trans OsIAA11
Location: nucleoplasm

Genes (8): LOC110884202, LOC110884203, LOC110900225, LOC110910197, LOC110910330, LOC110930980, LOC110943025, LOC118489221